Gut microbiome atlas model msp_1255: Riboflavin metabolism
Organism: unclassified Faecalibacterium (metagenomic species pangenome msp_1255)
4 reactions.
The model file names no subsystems; reactions are grouped by the subsystem or pathway that their identifiers have in BiGG, VMH, KEGG or MetaCyc, so a group may be only a fragment of its pathway.

- H2O + 5-Amino-6--5-phosphoribitylaminouracil → Phosphate + H+ + 4--1-D-Ribitylamino-5-aminouracil in the cytosol. pyrimidine phosphatase (EC 3.1.3.-), no gene assigned.
- ATP + FMN → PPi + FAD in the cytosol. ATP:FMN adenylyltransferase (EC 2.7.7.2), no gene assigned.
- H2O + FMN → Phosphate + H+ + Riboflavin in the cytosol. Riboflavin-5-phosphate phosphohydrolase (acid optimum) (EC 3.1.3.2), no gene assigned.
- ATP + Riboflavin → ADP + FMN in the cytosol. ATP:riboflavin 5'-phosphotransferase (EC 2.7.1.26), no gene assigned.